S-adenosylmethioninamine biosynthesis in Gracilibacillus boraciitolerans JCM 21714

Class: Amine and polyamine biosynthesis. Proteins placed by automatic annotation (unreviewed entries).

Sub-pathway: S-adenosylmethioninamine from S-adenosyl-L-methionine
Step 1 of 1: adenosylmethionine decarboxylase (EC 4.1.1.50). Genes: speH (JCM21714_2035, W4VHY8)
  S-adenosyl-L-methionine + H(+) = S-adenosyl 3-(methylsulfanyl)propylamine + CO2 [RHEA:15981]
